Peptidoglycan biosynthesis in Prauserella marina

Class: Cell wall biogenesis. Proteins placed by automatic annotation (unreviewed entries).

Member: D-alanine--D-alanine ligase (EC 6.3.2.4). Genes: ddl (SAMN05421630_102296, A0A222VLB7), ddl (SAMN05421630_106406, A0A222VY01)
  2 D-alanine + ATP = D-alanyl-D-alanine + ADP + phosphate + H(+) [RHEA:11224]
Member: UDP-N-acetylmuramate dehydrogenase (EC 1.3.1.98). Genes: murB (SAMN05421630_103326, A0A222VY47)
  UDP-N-acetyl-alpha-D-muramate + NADP(+) = UDP-N-acetyl-3-O-(1-carboxyvinyl)-alpha-D-glucosamine + NADPH + H(+) [RHEA:12248]
Member: glutamate racemase (EC 5.1.1.3). Genes: murI (SAMN05421630_107116, A0A1G6TGN1)
  L-glutamate = D-glutamate [RHEA:12813]
Member: UDP-N-acetylmuramoyl-L-alanine--D-glutamate ligase (EC 6.3.2.9). Genes: murD (SAMN05421630_108186, A0A222VU20)
  UDP-N-acetyl-alpha-D-muramoyl-L-alanine + D-glutamate + ATP = UDP-N-acetyl-alpha-D-muramoyl-L-alanyl-D-glutamate + ADP + phosphate + H(+) [RHEA:16429]
Member: UDP-N-acetylglucosamine 1-carboxyvinyltransferase (EC 2.5.1.7). Genes: murA (SAMN05421630_10775, A0A222VVD8)
  phosphoenolpyruvate + UDP-N-acetyl-alpha-D-glucosamine = UDP-N-acetyl-3-O-(1-carboxyvinyl)-alpha-D-glucosamine + phosphate [RHEA:18681]
Member: UDP-N-acetylmuramate--L-alanine ligase (EC 6.3.2.8). Genes: murC (SAMN05421630_108183, A0A222VU23)
  UDP-N-acetyl-alpha-D-muramate + L-alanine + ATP = UDP-N-acetyl-alpha-D-muramoyl-L-alanine + ADP + phosphate + H(+) [RHEA:23372]
Member: UDP-N-acetylmuramoyl-L-alanyl-D-glutamate--2,6-diaminopimelate ligase (EC 6.3.2.13). Genes: murE (SAMN05421630_108189, A0A1G6URT0)
  UDP-N-acetyl-alpha-D-muramoyl-L-alanyl-D-glutamate + meso-2,6-diaminopimelate + ATP = UDP-N-acetyl-alpha-D-muramoyl-L-alanyl-gamma-D-glutamyl-meso-2,6-diaminopimelate + ADP + phosphate + H(+) [RHEA:23676]
Member: UDP-N-acetylmuramoyl-tripeptide--D-alanyl-D-alanine ligase (EC 6.3.2.10). Genes: murF (SAMN05421630_108188, A0A222VU58)
  D-alanyl-D-alanine + UDP-N-acetyl-alpha-D-muramoyl-L-alanyl-gamma-D-glutamyl-meso-2,6-diaminopimelate + ATP = UDP-N-acetyl-alpha-D-muramoyl-L-alanyl-gamma-D-glutamyl-meso-2,6-diaminopimeloyl-D-alanyl-D-alanine + ADP + phosphate + H(+) [RHEA:28374]
Member: phospho-N-acetylmuramoyl-pentapeptide-transferase (EC 2.7.8.13). Genes: mraY (SAMN05421630_108187, A0A222VU41)
  UDP-N-acetyl-alpha-D-muramoyl-L-alanyl-gamma-D-glutamyl-meso-2,6-diaminopimeloyl-D-alanyl-D-alanine + di-trans,octa-cis-undecaprenyl phosphate = di-trans,octa-cis-undecaprenyl diphospho-N-acetyl-alpha-D-muramoyl-L-alanyl-D-glutamyl-meso-2,6-diaminopimeloyl-D-alanyl-D-alanine + UMP [RHEA:28386]
Member: undecaprenyldiphospho-muramoylpentapeptide beta-N-acetylglucosaminyltransferase (EC 2.4.1.227). Genes: murG (SAMN05421630_108184, A0A1G6UT94)
  di-trans,octa-cis-undecaprenyl diphospho-N-acetyl-alpha-D-muramoyl-L-alanyl-D-glutamyl-meso-2,6-diaminopimeloyl-D-alanyl-D-alanine + UDP-N-acetyl-alpha-D-glucosamine = di-trans,octa-cis-undecaprenyl diphospho-[N-acetyl-alpha-D-glucosaminyl-(1->4)]-N-acetyl-alpha-D-muramoyl-L-alanyl-D-glutamyl-meso-2,6-diaminopimeloyl-D-alanyl-D-alanine + UDP + H(+) [RHEA:31227]
Member: lipid II isoglutaminyl synthase (glutamine-hydrolyzing) (EC 6.3.5.13); glutaminase (EC 3.5.1.2). Genes: gatD (SAMN05421630_102166, A0A222VKW7)
  beta-D-GlcNAc-(1->4)-Mur2Ac(oyl-L-Ala-gamma-D-Glu-L-Lys-D-Ala-D-Ala)-di-trans,octa-cis-undecaprenyl diphosphate + L-glutamine + ATP + H2O = beta-D-GlcNAc-(1->4)-Mur2Ac(oyl-L-Ala-D-isoglutaminyl-L-Lys-D-Ala-D-Ala)-di-trans,octa-cis-undecaprenyl diphosphate + L-glutamate + ADP + phosphate + H(+) [RHEA:57928]
  L-glutamine + H2O = L-glutamate + NH4(+) [RHEA:15889]
Member: lipid II isoglutaminyl synthase (glutamine-hydrolyzing) (EC 6.3.5.13). Genes: murT (SAMN05421630_102165, A0A1G6LRE7)
  beta-D-GlcNAc-(1->4)-Mur2Ac(oyl-L-Ala-gamma-D-Glu-L-Lys-D-Ala-D-Ala)-di-trans,octa-cis-undecaprenyl diphosphate + L-glutamine + ATP + H2O = beta-D-GlcNAc-(1->4)-Mur2Ac(oyl-L-Ala-D-isoglutaminyl-L-Lys-D-Ala-D-Ala)-di-trans,octa-cis-undecaprenyl diphosphate + L-glutamate + ADP + phosphate + H(+) [RHEA:57928]
  beta-D-GlcNAc-(1->4)-Mur2Ac(oyl-L-Ala-gamma-D-O-P-Glu-L-Lys-D-Ala-D-Ala)-di-trans,octa-cis-undecaprenyl diphosphate + NH4(+) = beta-D-GlcNAc-(1->4)-Mur2Ac(oyl-L-Ala-D-isoglutaminyl-L-Lys-D-Ala-D-Ala)-di-trans,octa-cis-undecaprenyl diphosphate + phosphate + H(+) [RHEA:57932]
  beta-D-GlcNAc-(1->4)-Mur2Ac(oyl-L-Ala-gamma-D-Glu-L-Lys-D-Ala-D-Ala)-di-trans,octa-cis-undecaprenyl diphosphate + ATP = beta-D-GlcNAc-(1->4)-Mur2Ac(oyl-L-Ala-gamma-D-O-P-Glu-L-Lys-D-Ala-D-Ala)-di-trans,octa-cis-undecaprenyl diphosphate + ADP [RHEA:59488]
Other members. Genes: SAMN05421630_104104 (A0A1G6PX65), SAMN05421630_10658 (A0A1G6S8Z4), SAMN05421630_107267 (A0A1G6TS84), SAMN05421630_103328 (A0A222VJ37)
